# Coenzyme metabolism > FMN/FAD biosynthesis > ribitol kinase

Organism: Saccharum spontaneum
Source: MapMan bin assignment (PLAZA 5.0)

Genes assigned to this bin (3):
- Sspon.05G0022540-1P
- Sspon.05G0022540-1B
- Sspon.05G0022540-2D

Identifier: 7.10.1
Parent bin: Coenzyme metabolism > FMN/FAD biosynthesis
